UDP-N-acetyl-alpha-D-glucosamine biosynthesis in Planococcus donghaensis

Class: Nucleotide-sugar biosynthesis. Proteins placed by automatic annotation (unreviewed entries).

Sub-pathway: UDP-N-acetyl-alpha-D-glucosamine from N-acetyl-alpha-D-glucosamine 1-phosphate
Step 1 of 1: UDP-N-acetylglucosamine diphosphorylase (EC 2.7.7.23); glucosamine-1-phosphate N-acetyltransferase (EC 2.3.1.157). Genes: glmU (BCM40_15880, A0A1C7ELW7)
  N-acetyl-alpha-D-glucosamine 1-phosphate + UTP + H(+) = UDP-N-acetyl-alpha-D-glucosamine + diphosphate [RHEA:13509]
  alpha-D-glucosamine 1-phosphate + acetyl-CoA = N-acetyl-alpha-D-glucosamine 1-phosphate + CoA + H(+) [RHEA:13725]
